Proteoglycans in cancer - Myotis lucifugus (little brown bat)
KEGG pathway mlf05205
Organism: Myotis lucifugus (little brown bat) (Eukaryotes > Animals > Mammals > Chiroptera)
Genes are placed on KEGG's reference pathway by orthology. The organism may not use every step.
Class: Human Diseases > Cancer: overview

[Interactions and regulation (reference wiring, genes placed by orthology)]
- Key: -> activation, -| inhibition, => induced expression, =| repressed expression, --- binding, -+- dissociation, ..> indirect effect, -/- lost interaction, ... state change.
- HPSE/HPSE2 ... SDC1
- SDC1 -> MAPK1/MAPK3 (phosphorylation, indirect effect)
- MAPK1/MAPK3 => MMP9; PLAU; PLAUR (indirect effect)
- MMP9 -| SDC1
- ERBB2 -> GRB2
- ERBB2 --- CD44
- CD44 -> VAV1/VAV3
- CD44 --- Hyaluronic acid
- VAV1/VAV3 -> RAC1
- GRB2 -> KRAS group (KRAS, NRAS, RRAS, RRAS2, MRAS) (indirect effect)
- KRAS group -> BRAF/RAF1/ARAF
- BRAF/RAF1/ARAF -> MAP2K1/MAP2K2 (phosphorylation)
- MAP2K1/MAP2K2 -> MAPK1/MAPK3 (phosphorylation)
- SRC -> CTTN/HCLS1 (phosphorylation)
- COL1A2/COL1A1 -> ITGA2/ITGB1
- VTN -> ITGAV/ITGB3
- VTN --- Heparan sulfate
- Heparan sulfate --- ITGA2/ITGB1
- SDC1 -> ITGAV/ITGB3
- CD44 --- CDC42; 102420198 [IQGAP1]/102422362 [IQGAP1]
- 102420198 [IQGAP1]/102422362 [IQGAP1] -> MAPK1/MAPK3
- MAPK1/MAPK3 phosphorylates ELK1 and ESR1
- ESR1 => CCND1
- ELK1 => CCND1
- CDC42 -> PAK1
- PAK1 --- FLNA
- the complex of CDC42 + 102420198 [IQGAP1]/102422362 [IQGAP1] --- 102425233 [ACTB_G1]/102433374 [ACTB_G1]
- RAC1 ..> PAK1
- FN1 --- Heparan sulfate
- FN1 -> ITGAV/ITGB5
- Binding domain for HGF in heparin/heparan sulfate --- HGF
- HGF -> MET
- MET -> GAB1; GRB2
- BRAF/RAF1/ARAF -> MAPK1/MAPK3 (phosphorylation, indirect effect)
- GAB1 -> PIK3CD group (PIK3CD, PIK3CA, PIK3CB, PIK3R3, PIK3R1, PIK3R2, 102419324 [PIK3R1_2_3], 102441522 [PIK3R1_2_3])
- PIK3CD group -> AKT3/AKT2/102443279 [AKT] (phosphorylation, indirect effect)
- CD44 -> ARHGEF1; ARHGEF12
- ARHGEF12 -> RHOA/102430746 [RHOA]
- RHOA/102430746 [RHOA] -> PLCE1
- PLCE1 ..> ITPR2/ITPR3
- ITPR2/ITPR3 -> CAMK2G/CAMK2A/102428043 [CAMK2] (indirect effect)
- CAMK2G/CAMK2A/102428043 [CAMK2] phosphorylates FLNA
- ARHGEF1 --- RHOA/102430746 [RHOA]
- RHOA/102430746 [RHOA] --- ROCK1/ROCK2
- ROCK1/ROCK2 ..> ANK2 group (ANK2, ANK3, 102425267 [ANK1], 111826235 [ANK3])
- ROCK1/ROCK2 -> GAB1; SLC9A1; PPP1CC group (PPP1CC, PPP1CA, PPP1CB, PPP1R12A, PPP1R12C, 102436383 [PPP1C], 102419496 [PPP1R12B]) (phosphorylation)
- FN1 -> ITGA5/ITGB1; SDC2
- SDC2 -> 102424044 [EZR]; RDX; MSN
- 102424044 [EZR] -> 102425233 [ACTB_G1]/102433374 [ACTB_G1]
- MSN -> 102425233 [ACTB_G1]/102433374 [ACTB_G1]
- RDX -> 102425233 [ACTB_G1]/102433374 [ACTB_G1]
- SDC1 -> WNT1
- WNT1 -> FZD3 group (FZD3, FZD4, FZD8, FZD5, FZD6, FZD7, FZD1, FZD9)
- FZD3 group -> CTNNB1 (indirect effect)
- CD44 --- ANK2 group
- ANK2 group -> ITPR2/ITPR3
- CD44 --- NANOG/102422569 [NANOG]; TWIST1/TWIST2
- NANOG/102422569 [NANOG] --- the complex of DDX5/102420663 [DDX5] + DROSHA; STAT3
- FN1 --- Binding domain for FGF2 in heparin/heparan sulfate
- FN1 -> SDC4
- Binding domain for FGF2 in heparin/heparan sulfate --- FGF2
- FGF2 -> FGFR1
- FGFR1 -> FRS2; PLCG1/PLCG2
- PLCG1/PLCG2 -> PRKCA/PRKCB/102419083 [PRKCG] (indirect effect)
- FRS2 -> the complex of GRB2 + PTPN11 (indirect effect)
- the complex of GRB2 + PTPN11 -> SOS2/SOS1
- SOS2/SOS1 -> KRAS group
- KRAS group -> MAPK1/MAPK3 (phosphorylation, indirect effect)
- ITGA5/ITGB1 -> SRC
- SRC -> PTK2
- SDC4 -> PRKCA; NUDT16L1; PXN; PTK2
- the complex of EGFR + CAV1/CAV2/CAV3 ..> CD63
- Binding domain for FGF2 in heparin/heparan sulfate --- HBEGF
- FGFR1 -> MAPK1/MAPK3 (phosphorylation, indirect effect)
- HBEGF -> EGFR
- EGFR -> MAPK1/MAPK3 (phosphorylation, indirect effect)
- GPC1 -> HBEGF; FGF2
- DCN --- IGF1; EGFR; the complex of TLR2 + TLR4; ERBB2/ERBB3/ERBB4; MET
- DCN -| TGFB1
- IGF1 --- IGF1R
- IGF1R -> PIK3CD group (phosphorylation)
- PIK3CD group -> PDPK1 (indirect effect)
- AKT3/AKT2/102443279 [AKT] -> MTOR (indirect effect)
- MTOR -> RPS6KB2/RPS6KB1 (phosphorylation)
- RPS6KB2/RPS6KB1 -> the complex of EIF4B + RPS6
- PDPK1 -> RPS6KB2/RPS6KB1 (indirect effect)
- EGFR -> CASP3; MAPK1/MAPK3 (indirect effect)
- MAPK1/MAPK3 => CDKN1A (indirect effect)
- ERBB2/ERBB3/ERBB4 -| CTNNB1; MYC; HIF1A (indirect effect)
- MYC => TFAP4
- TFAP4 -| CDKN1A
- CTNNB1 => VEGFA
- HIF1A => VEGFA
- the complex of TLR2 + TLR4 => PDCD4; TNF; IL12B (indirect effect)
- MET --- CBL
- CBL -| MYC; CTNNB1; HIF1A (indirect effect)
- CBL => THBS1 (indirect effect)
- THBS1 -| MMP2; MMP9
- MMP2 -| VEGFA
- VEGFA -| KDR
- MMP9 -| VEGFA
- Heparan sulfate --- WNT1 group (WNT1, WNT2, WNT2B, WNT3, WNT5A, WNT5B, WNT6, WNT7A, WNT8A, WNT8B, WNT9B, WNT9A, WNT10A, WNT10B, WNT11, WNT16)
- WNT1 group -> FZD3 group
- IGF1R -> MAPK1/MAPK3 (phosphorylation, indirect effect)
- GPC3 -> WNT1 group
- IHH --- Heparan sulfate
- IHH -> GPC3
- IHH -+- PTCH1
- PTCH1 --- SMO
- LUM -> FASLG
- LUM -| MDM2; TGFB2
- FASLG -> FAS
- TGFB2 -> SMAD2 (phosphorylation, indirect effect)
- MDM2 -| TP53
- HSPG2 -> ITGA2/ITGB1; VEGFA
- HSPG2 ... HSPG2
- ITGA2/ITGB1 -> PTPN6; PRKACA/PRKACB
- PTPN6 -| KDR (dephosphorylation)
- PRKACA/PRKACB -> PTK2 (phosphorylation)
- PTK2 -> MAPK14/102438914 [P38]
- VEGFA -> KDR
- Heparan sulfate --- VEGFA

[Genes]
- WNT2 (102417121): protein Wnt-2 [K00182]
- WNT2B (102440610): LOW QUALITY PROTEIN: protein Wnt-2b [K00182]
- WNT3 (102429304): proto-oncogene Wnt-3 [K00312]
- WNT5A (102422483): protein Wnt-5a [K00444]
- WNT5B (102436468): protein Wnt-5b [K00444]
- WNT6 (102420490): protein Wnt-6 [K00445]
- WNT7A (102440256): protein Wnt-7a [K00572]
- WNT8A (102417803): protein Wnt-8a isoform X1 [K00714]
- WNT8B (102427177): protein Wnt-8b [K00714]
- PIK3CD (102422649): LOW QUALITY PROTEIN: phosphatidylinositol 4,5-bisphosphate 3-kinase catalytic subunit delta isoform [K00922; EC 2.7.1.153]
- PIK3CA (102433534): phosphatidylinositol 4,5-bisphosphate 3-kinase catalytic subunit alpha isoform isoform X1 [K00922; EC 2.7.1.153]
- PIK3CB (102441064): phosphatidylinositol 4,5-bisphosphate 3-kinase catalytic subunit beta isoform isoform X1 [K00922; EC 2.7.1.153]
- WNT9B (102417616): protein Wnt-9b [K01064]
- WNT9A (102427165): protein Wnt-9a [K01064]
- PLCG1 (102421330): 1-phosphatidylinositol 4,5-bisphosphate phosphodiesterase gamma-1 isoform X1 [K01116; EC 3.1.4.11]
- PLAU (102436980): urokinase-type plasminogen activator isoform X1 [K01348; EC 3.4.21.73]
- WNT10A (102425605): protein Wnt-10a isoform X1 [K01357]
- WNT10B (102436360): protein Wnt-10b [K01357]
- 102426649: cathepsin L1-like [K01365; EC 3.4.22.15]
- CTSL (102429543): cathepsin L1 [K01365; EC 3.4.22.15]
- 102440001: cathepsin L1-like isoform X1 [K01365; EC 3.4.22.15]
- WNT11 (102429600): protein Wnt-11 isoform X1 [K01384]
- MMP2 (102418715): 72 kDa type IV collagenase [K01398; EC 3.4.24.24]
- MMP9 (102417294): LOW QUALITY PROTEIN: matrix metalloproteinase-9 [K01403; EC 3.4.24.35]
- WNT16 (102440107): LOW QUALITY PROTEIN: protein Wnt-16 [K01558]
- CTNNB1 (102441147): catenin beta-1 isoform X1 [K02105]
- CASP3 (102438419): caspase-3 isoform X3 [K02187; EC 3.4.22.56]
- FZD3 (102437539): frizzled-3 isoform X1 [K02329]
- FZD4 (102432960): frizzled-4 isoform X1 [K02354]
- FZD8 (102420951): LOW QUALITY PROTEIN: frizzled-8 [K02375]
- FZD5 (102429852): LOW QUALITY PROTEIN: frizzled-5 [K02375]
- FZD6 (102442257): frizzled-6 [K02376]
- FZD7 (102433622): frizzled-7 [K02432]
- FZD1 (102438581): frizzled-1 [K02432]
- 102419324: LOW QUALITY PROTEIN: phosphatidylinositol 3-kinase regulatory subunit beta-like [K02649]
- PIK3R3 (102426106): phosphatidylinositol 3-kinase regulatory subunit gamma [K02649]
- PIK3R1 (102427890): phosphatidylinositol 3-kinase regulatory subunit alpha isoform X2 [K02649]
- PIK3R2 (102429230): phosphatidylinositol 3-kinase regulatory subunit beta [K02649]
- 102441522: LOW QUALITY PROTEIN: phosphatidylinositol 3-kinase regulatory subunit beta-like [K02649]
- PRKCA (102438932): protein kinase C alpha type isoform X2 [K02677; EC 2.7.11.13]
- FZD9 (102435819): LOW QUALITY PROTEIN: frizzled-9 [K02842]
- RPS6 (102437206): 40S ribosomal protein S6 [K02991]
- SOS2 (102437531): son of sevenless homolog 2 isoform X1 [K03099]
- SOS1 (102442926): son of sevenless homolog 1 [K03099]
- TNF (102437558): tumor necrosis factor isoform X1 [K03156]
- WNT1 (102433775): proto-oncogene Wnt-1 [K03209]
- EIF4B (102439562): eukaryotic translation initiation factor 4B isoform X1 [K03258]
- DROSHA (102431510): ribonuclease 3 [K03685; EC 3.1.26.3]
- PLAUR (102424759): urokinase plasminogen activator surface receptor isoform X1 [K03985]
- PRKACA (102417960): LOW QUALITY PROTEIN: cAMP-dependent protein kinase catalytic subunit alpha [K04345; EC 2.7.11.11]
- PRKACB (102437773): cAMP-dependent protein kinase catalytic subunit beta isoform X1 [K04345; EC 2.7.11.11]
- EGFR (102435209): epidermal growth factor receptor [K04361; EC 2.7.10.1]
- FGFR1 (102423450): fibroblast growth factor receptor 1 isoform X1 [K04362; EC 2.7.10.1]
- GRB2 (102421027): growth factor receptor-bound protein 2 isoform X1 [K04364]
- BRAF (102435241): LOW QUALITY PROTEIN: serine/threonine-protein kinase B-raf [K04365; EC 2.7.11.1]
- RAF1 (102434453): RAF proto-oncogene serine/threonine-protein kinase isoform X1 [K04366; EC 2.7.11.1]
- MAP2K1 (102417411): dual specificity mitogen-activated protein kinase kinase 1 isoform X2 [K04368; EC 2.7.12.2]
- MAP2K2 (102423748): dual specificity mitogen-activated protein kinase kinase 2 [K04369; EC 2.7.12.2]
- MAPK1 (102417755): mitogen-activated protein kinase 1 [K04371; EC 2.7.11.24]
- MAPK3 (102422236): mitogen-activated protein kinase 3 [K04371; EC 2.7.11.24]
- ELK1 (102419846): ETS domain-containing protein Elk-1 isoform X1 [K04375]
- MYC (102426511): myc proto-oncogene protein [K04377]
- FASLG (102439228): tumor necrosis factor ligand superfamily member 6 [K04389]
- FAS (102433075): tumor necrosis factor receptor superfamily member 6 [K04390]
- RAC1 (102435667): ras-related C3 botulinum toxin substrate 1 isoform X1 [K04392]
- CDC42 (102439024): cell division control protein 42 homolog isoform X1 [K04393]
- PAK1 (102423786): serine/threonine-protein kinase PAK 1 isoform X1 [K04409; EC 2.7.11.1]
- FLNA (102423871): filamin-A [K04437]
- MAPK14 (102437934): mitogen-activated protein kinase 14 isoform X1 [K04441; EC 2.7.11.24]
- 102438914: mitogen-activated protein kinase 12 [K04441; EC 2.7.11.24]
- TP53 (102431418): cellular tumor antigen p53 isoform X2 [K04451]
- AKT3 (102439923): RAC-gamma serine/threonine-protein kinase isoform X1 [K04456; EC 2.7.11.1]
- AKT2 (102443221): RAC-beta serine/threonine-protein kinase [K04456; EC 2.7.11.1]
- 102443279: leukocyte immunoglobulin-like receptor subfamily A member 6 [K04456; EC 2.7.11.1]
- SMAD2 (102429768): mothers against decapentaplegic homolog 2 isoform X1 [K04500]
- CCND1 (102441858): G1/S-specific cyclin-D1 isoform X1 [K04503]
- RHOA (102422264): transforming protein RhoA [K04513]
- 102430746: transforming protein RhoA-like isoform X1 [K04513]
- ROCK1 (102419225): rho-associated protein kinase 1 isoform X1 [K04514; EC 2.7.11.39]
- CAMK2G (102427134): calcium/calmodulin-dependent protein kinase type II subunit gamma isoform X5 [K04515; EC 2.7.11.17]
- 102428043: LOW QUALITY PROTEIN: calcium/calmodulin-dependent protein kinase type II subunit delta-like [K04515; EC 2.7.11.17]
- CAMK2A (102440347): calcium/calmodulin-dependent protein kinase type II subunit alpha isoform X1 [K04515; EC 2.7.11.17]
- DCN (102422132): decorin [K04660]
- RPS6KB2 (102429245): ribosomal protein S6 kinase beta-2 isoform X2 [K04688; EC 2.7.11.1]
- RPS6KB1 (102433676): ribosomal protein S6 kinase beta-1 isoform X1 [K04688; EC 2.7.11.1]
- STAT3 (102422489): signal transducer and activator of transcription 3 isoform X1 [K04692]
- CBL (102420957): E3 ubiquitin-protein ligase CBL [K04707; EC 2.3.2.27]
- ITPR2 (102422734): inositol 1,4,5-trisphosphate receptor type 2 isoform X1 [K04959]
- ITPR3 (102442861): LOW QUALITY PROTEIN: inositol 1,4,5-trisphosphate receptor type 3 [K04960]
- ERBB2 (102427788): receptor tyrosine-protein kinase erbB-2 [K05083; EC 2.7.10.1]
- ERBB3 (102438329): receptor tyrosine-protein kinase erbB-3 isoform X2 [K05084; EC 2.7.10.1]
- ERBB4 (102442922): receptor tyrosine-protein kinase erbB-4 [K05085; EC 2.7.10.1]
- IGF1R (102430595): LOW QUALITY PROTEIN: insulin-like growth factor 1 receptor [K05087; EC 2.7.10.1]
- KDR (102442473): vascular endothelial growth factor receptor 2 isoform X3 [K05098; EC 2.7.10.1]
- MET (102441042): hepatocyte growth factor receptor isoform X1 [K05099; EC 2.7.10.1]
- IL12B (102435627): interleukin-12 subunit beta [K05425]
- VEGFA (102426433): vascular endothelial growth factor A isoform X1 [K05448]
- IGF1 (102424041): insulin-like growth factor I isoform X1 [K05459]
- HGF (102441297): hepatocyte growth factor isoform X1 [K05460]
- 102425233: actin, cytoplasmic 2 [K05692]
- 102433374: actin, cytoplasmic 1-like [K05692]
- PTPN6 (102431735): LOW QUALITY PROTEIN: tyrosine-protein phosphatase non-receptor type 6 [K05697; EC 3.1.3.48]
- SRC (102430207): proto-oncogene tyrosine-protein kinase Src isoform X1 [K05704; EC 2.7.10.2]
- FN1 (102440437): fibronectin isoform X7 [K05717]
- ITGB1 (102438984): integrin beta-1 isoform X1 [K05719]
- PTK2 (102442955): focal adhesion kinase 1 isoform X1 [K05725; EC 2.7.10.2]
- VAV1 (102417802): proto-oncogene vav [K05730]
- VAV3 (102441944): guanine nucleotide exchange factor VAV3 isoform X1 [K05730]
- SLC9A1 (102436075): sodium/hydrogen exchanger 1 [K05742]
- PXN (102427666): paxillin isoform X1 [K05760]
- RDX (102430982): radixin isoform X1 [K05762]
- MSN (102426445): moesin [K05763]
- PLCG2 (102420000): 1-phosphatidylinositol 4,5-bisphosphate phosphodiesterase gamma-2 isoform X2 [K05859; EC 3.1.4.11]
- PLCE1 (102427329): 1-phosphatidylinositol 4,5-bisphosphate phosphodiesterase epsilon-1 [K05860; EC 3.1.4.11]
- CTTN (102426800): src substrate cortactin isoform X1 [K06106]
- HCLS1 (102433886): hematopoietic lineage cell-specific protein [K06106]
- PTCH1 (102424447): protein patched homolog 1 isoform X1 [K06225]
- SMO (102424802): smoothened homolog isoform X1 [K06226]
- COL1A2 (102434359): collagen alpha-2(I) chain isoform X1 [K06236]
- COL1A1 (102440571): collagen alpha-1(I) chain [K06236]
- VTN (102427760): vitronectin [K06251]
- HSPG2 (102429510): LOW QUALITY PROTEIN: basement membrane-specific heparan sulfate proteoglycan core protein [K06255]
- CD44 (102441473): CD44 antigen [K06256]
- SDC1 (102424619): LOW QUALITY PROTEIN: syndecan-1 [K06257]
- PPP1CC (102417633): serine/threonine-protein phosphatase PP1-gamma catalytic subunit [K06269; EC 3.1.3.16]
- PPP1CA (102429857): serine/threonine-protein phosphatase PP1-alpha catalytic subunit isoform X2 [K06269; EC 3.1.3.16]
- 102436383: serine/threonine-protein phosphatase PP1-gamma catalytic subunit [K06269; EC 3.1.3.16]
- PPP1CB (102437203): serine/threonine-protein phosphatase PP1-beta catalytic subunit [K06269; EC 3.1.3.16]
- PPP1R12A (102429955): protein phosphatase 1 regulatory subunit 12A isoform X1 [K06270]
- PDPK1 (102431196): LOW QUALITY PROTEIN: 3-phosphoinositide-dependent protein kinase 1 [K06276; EC 2.7.11.1]
- CAV1 (102440740): caveolin-1 [K06278]
- ITGA2 (102434163): integrin alpha-2 isoform X2 [K06481]
- ITGA5 (102438432): integrin alpha-5 isoform X1 [K06484]
- ITGAV (102439153): integrin alpha-V [K06487]
- ITGB3 (102421777): integrin beta-3 [K06493]
- CD63 (102418158): CD63 antigen [K06497]
- ITGB5 (102424308): LOW QUALITY PROTEIN: integrin beta-5 [K06588]
- CDKN1A (102439094): cyclin-dependent kinase inhibitor 1 isoform X2 [K06625]
- MDM2 (102416898): E3 ubiquitin-protein ligase Mdm2 isoform X1 [K06643; EC 2.3.2.27]
- MTOR (102434974): LOW QUALITY PROTEIN: serine/threonine-protein kinase mTOR [K07203; EC 2.7.11.1]
- PTPN11 (102420806): tyrosine-protein phosphatase non-receptor type 11 [K07293; EC 3.1.3.48]
- ARHGEF12 (102438169): rho guanine nucleotide exchange factor 12 [K07532]
- KRAS (102431999): GTPase KRas isoform X1 [K07827]
- NRAS (102430744): GTPase NRas [K07828]
- RRAS (102423374): ras-related protein R-Ras [K07829]
- RRAS2 (102426387): ras-related protein R-Ras2 isoform X2 [K07830]
- MRAS (102430727): ras-related protein M-Ras isoform X1 [K07831]
- HPSE (102436832): heparanase [K07964; EC 3.2.1.166]
- HPSE2 (102423584): heparanase 2 [K07965; EC 3.2.1.-]
- 102424044: ezrin [K08007]
- GPC1 (102441564): glypican 1 [K08107]
- GPC3 (102442506): glypican 3 [K08109]
- LUM (102421828): lumican [K08122]
- HIF1A (102436791): hypoxia-inducible factor 1-alpha isoform X1 [K08268]
- HBEGF (102429167): heparin-binding EGF-like growth factor [K08523]
- ESR1 (102440234): estrogen receptor [K08550]
- ARAF (102420799): serine/threonine-protein kinase A-Raf [K08845; EC 2.7.11.1]
- TWIST1 (102433835): twist [K09069]
- TWIST2 (102440024): twist [K09069]
- TFAP4 (102420659): transcription factor AP-4 [K09108]
- ANK2 (102428352): ankyrin-2 [K09255]
- ANK3 (102440072): ankyrin-3 [K09259]
- 111826235: ankyrin-3 [K09259]
- HOXD10 (102443148): homeobox protein Hox-D10 [K09295]
- GAB1 (102428634): GRB2-associated-binding protein 1 isoform X3 [K09593]
- TLR2 (102424442): toll-like receptor 2 [K10159]
- TLR4 (102437402): toll-like receptor 4 [K10160]
- 102422569: homeobox protein Nanog [K10164]
- NANOG (102429962): homeobox protein Nanog [K10164]
- 102425267: ankyrin-1 [K10380]
- IHH (102426224): indian hedgehog [K11989]
- 102419496: protein phosphatase 1 regulatory subunit 12B [K12329]
- ARHGEF1 (102440463): LOW QUALITY PROTEIN: rho guanine nucleotide exchange factor 1 [K12330]
- FRS2 (102441026): fibroblast growth factor receptor substrate 2 [K12461]
- 102420663: probable ATP-dependent RNA helicase DDX5 isoform X1 [K12823; EC 5.6.2.7]
- DDX5 (102443207): probable ATP-dependent RNA helicase DDX5 [K12823; EC 5.6.2.7]
- CAV2 (102418076): LOW QUALITY PROTEIN: caveolin-2 [K12958]
- CAV3 (102430890): caveolin-3 [K12959]
- TGFB1 (102435068): transforming growth factor beta-1 [K13375]
- TGFB2 (102431488): transforming growth factor beta-2 isoform X1 [K13376]
- SDC2 (102431955): syndecan-2 [K16336]
- SDC4 (102428484): syndecan-4 isoform X1 [K16338]
- 102420198: ras GTPase-activating-like protein IQGAP1 [K16848]
- 102422362: LOW QUALITY PROTEIN: ras GTPase-activating-like protein IQGAP1 [K16848]
- THBS1 (102441094): thrombospondin-1 [K16857]
- PDCD4 (102423465): programmed cell death protein 4 [K16865]
- NUDT16L1 (102442053): NUDT16-like protein 1 [K16867]
- ROCK2 (102431516): rho-associated protein kinase 2 [K17388; EC 2.7.11.39]
- PPP1R12C (102421040): protein phosphatase 1 regulatory subunit 12C [K17457]
- FGF2 (111825710): fibroblast growth factor 2 [K18497]
- PRKCB (102428240): protein kinase C beta type [K19662; EC 2.7.11.13]
- 102419083: protein kinase C gamma type-like [K19663; EC 2.7.11.13]
